Organism: Alkalihalobacillus sp. LMS39, genome GCF_022812285.1 (Bacilli); 12 of 12 orthologous groups of one pathway present.

- ArgA, N-acetylglutamate synthase (COG1246; EC 2.3.1.1): MM271_RS04825 (WP_243531892.1, 253 aa), MM271_RS09185 (WP_243533321.1, 253 aa), MM271_RS09740 (WP_243533505.1, 151 aa), MM271_RS11845 (WP_243534179.1, 132 aa), MM271_RS12625 (WP_243527277.1, 165 aa), MM271_RS14415 (WP_243527781.1, 115 aa), MM271_RS22745 (WP_243529939.1, 145 aa)
  L-glutamate + acetyl-CoA = N-acetyl-L-glutamate + CoA + H(+)
- ArgJ, Glutamate N-acetyltransferase (ornithine transacetylase) (COG1364; EC 2.3.1.1;EC 2.3.1.35): MM271_RS18670 (WP_243528885.1, 410 aa)
  L-glutamate + acetyl-CoA = N-acetyl-L-glutamate + CoA + H(+); N(2)-acetyl-L-ornithine + L-glutamate = N-acetyl-L-glutamate + L-ornithine
- ArgB, N-acetylglutamate kinase (COG0548; EC 2.7.2.8): MM271_RS18665 (WP_243528884.1, 261 aa)
  N-acetyl-L-glutamate + ATP = N-acetyl-L-glutamyl 5-phosphate + ADP
- ArgC, N-acetyl-gamma-glutamylphosphate reductase (COG0002; EC 1.2.1.38): MM271_RS18675 (WP_243528886.1, 345 aa)
  N-acetyl-L-glutamate 5-semialdehyde + phosphate + NADP(+) = N-acetyl-L-glutamyl 5-phosphate + NADPH + H(+)
- ArgD, Acetylornithine aminotransferase (COG0160; EC 2.6.1.11): MM271_RS04585 (WP_243531777.1, 427 aa)
  N(2)-acetyl-L-ornithine + 2-oxoglutarate = N-acetyl-L-glutamate 5-semialdehyde + L-glutamate
- ArgD, Acetylornithine aminotransferase (COG4992; EC 2.6.1.11;EC 2.6.1.17): MM271_RS17595 (WP_243534580.1, 403 aa), MM271_RS18660 (WP_243528883.1, 381 aa), MM271_RS20610 (WP_243529374.1, 397 aa)
  N(2)-acetyl-L-ornithine + 2-oxoglutarate = N-acetyl-L-glutamate 5-semialdehyde + L-glutamate; N-succinyl-(2S,6S)-2,6-diaminopimelate + 2-oxoglutarate = (S)-2-succinylamino-6-oxoheptanedioate + L-glutamate
- ArgE, Acetylornithine deacetylase (COG0624; EC 3.5.1.16): MM271_RS07040 (WP_243532607.1, 414 aa), MM271_RS11310 (WP_243533998.1, 441 aa), MM271_RS12230 (WP_243527146.1, 376 aa), MM271_RS17620 (WP_243528601.1, 428 aa), MM271_RS20330 (WP_243534620.1, 467 aa)
  N(2)-acetyl-L-ornithine + H2O = L-ornithine + acetate
- CarA, Carbamoylphosphate synthase small subunit (COG0505; EC 6.3.5.5): MM271_RS16985 (WP_243528428.1, 363 aa), MM271_RS18655 (WP_243528882.1, 359 aa)
  hydrogencarbonate + L-glutamine + 2 ATP + H2O = carbamoyl phosphate + L-glutamate + 2 ADP + phosphate + 2 H(+)
- CarB, Carbamoylphosphate synthase large subunit (COG0458; EC 6.3.5.5): MM271_RS16980 (WP_243528427.1, 1062 aa), MM271_RS18650 (WP_243528881.1, 1051 aa)
  hydrogencarbonate + L-glutamine + 2 ATP + H2O = carbamoyl phosphate + L-glutamate + 2 ADP + phosphate + 2 H(+)
- ArgF, Ornithine carbamoyltransferase (COG0078; EC 2.1.3.3): MM271_RS18645 (WP_243528880.1, 318 aa)
  carbamoyl phosphate + L-ornithine = L-citrulline + phosphate + H(+)
- ArgG, Argininosuccinate synthase (COG0137; EC 6.3.4.5): MM271_RS19975 (WP_243529258.1, 401 aa)
  L-citrulline + L-aspartate + ATP = 2-(N(omega)-L-arginino)succinate + AMP + diphosphate + H(+)
- ArgH, Argininosuccinate lyase (COG0165; EC 4.3.2.1): MM271_RS19970 (WP_243529257.1, 456 aa)
  2-(N(omega)-L-arginino)succinate = fumarate + L-arginine

Pathway or system: Arginine biosynthesis.
